RNA processing > RNA 3'-end processing > mRNA polyadenylation > Cleavage and Polyadenylation Specificity Factor (CPSF) complex > ubiquitin ligase component PQT3/MPE1
Lupinus albus, MapMan bin assignment (PLAZA 5.0)

Identifier: 16.3.1.2.8
Parent bin: RNA processing > RNA 3'-end processing > mRNA polyadenylation > Cleavage and Polyadenylation Specificity Factor (CPSF) complex

Genes assigned to this bin (3):
- Lalb_Chr09g0329991
- Lalb_Chr05g0221181
- Lalb_Chr16g0386791
